Organism: Helicobacter typhlonius. Proteins placed by automatic annotation (unreviewed entries).

Sub-pathway: acetyl-CoA from acetate
Step 1 of 2: acetate kinase (EC 2.7.2.1). Genes: ackA (LS75_003510, A0A0S4PWX9)
  acetate + ATP = acetyl phosphate + ADP [RHEA:11352]

Pathway: acetyl-CoA biosynthesis (metabolic intermediate biosynthesis) in Helicobacter typhlonius.
